Pathway: Mycolic acid biosynthesis - Plesiomonas shigelloides
KEGG pathway pshi00074
Organism: Plesiomonas shigelloides (Prokaryotes > Bacteria > Enterobacteria > Plesiomonas)
Derived from the reference map by orthology, which does not show that the pathway is active here.
Only part of this genome's gene assignments is listed here.
Class: Metabolism > Lipid metabolism

Mycolic acids are alpha-alkyl, beta-hydroxy long-chain fatty acids, which are essential components of the cell walls of mycobacteria and related bacteria such as Nocardia and Rhodococcus. The structures of mycolic acids are composed of a meromycolic chain and an alpha-branch. Functional groups and carbon chain lengths vary depending on the genus, species and strain levels of bacteria. Corynebacteria also synthesize mycolic acids, called corynomycolic acids, which are shorter and less modified than mycobacterial mycolic acids. In mycobacteria, the biosynthetic pathway starts with de novo synthesis and elongation of fatty acids by FAS I and FAS II, respectively. FAS II products undergo further elongation, desaturation and modification to produce meromycolic acids, while carboxylation of very-long-chain acyl-CoA further elongated by FAS I yields carboxyacyl-CoA (alpha-branch). Mycolic beta-ketoester formed by condensation of the activated meromycolic chain and the carboxylated acyl chain, upon reduction, leads to the mature mycolate, TMM (trehalose monomycolate). Mycolyltransferase (Ag85) then catalyzes the transfer of a mycolate from TMM to the cell wall arabinogalactan and to other TMMs to form mAGP and TDM (trehalose dimycolate), respectively.

Reactions:
Malonyl-CoA + Acyl-carrier protein => Malonyl-[acyl-carrier protein]. Malonyl-CoA + Acyl-carrier protein <=> CoA + Malonyl-[acyl-carrier protein] (R01626, EC 2.3.1.39). Catalysed by [acyl-carrier-protein] S-malonyltransferase: fabD (SAMEA2665130_1847).
Apo-[acyl-carrier protein] => Acyl-carrier protein. CoA + Apo-[acyl-carrier protein] <=> Adenosine 3',5'-bisphosphate + Acyl-carrier protein (R01625, EC 2.7.8.7). Catalysed by holo-[acyl-carrier protein] synthase: acpS (SAMEA2665130_2355).
